One subsystem of 36807.3 (emmamglass/ProbioticsAndWomensHealth), a genome-scale metabolic model of Microbacterium laevaniformans: 3 reactions and 5 genes.
The model file names no subsystems; reactions are grouped by the subsystem or pathway that their identifiers have in BiGG, VMH, KEGG or MetaCyc, so a group may be only a fragment of its pathway.
The model names genes by KEGG entries, such as mhos:CXR34_16350. These are probably homologs, not this organism's own genes.

reaction | equation | compartment | EC | gene rule | PMID
Acyl-Coa Oxidase | Myristoyl-CoA + O2 => H2O2 + (2E)-Tetradecenoyl-CoA | cytosol | 1.3.3.6 | mhos:CXR34_16350 or hdt:HYPDE_28608 or mhos:CXR34_16430 | -
Acyl-Coa Oxidase | Palmitoyl-CoA + O2 => H2O2 + (2E)-Hexadecenoyl-CoA | cytosol | 1.3.3.6 | mhos:CXR34_16350 or hdt:HYPDE_28608 or mhos:CXR34_16430 | -
Acyl-Coa Oxidase | Hexanoyl-CoA + O2 => H2O2 + (2E)-Hexenoyl-CoA | cytosol | 1.3.3.6 | mhos:CXR34_16350 or ctc:CTC_01387 or bmb:BruAb1_1314 or hdt:HYPDE_28608 or mhos:CXR34_16430 | -

Genes: mhos:CXR34_16350, hdt:HYPDE_28608, mhos:CXR34_16430, ctc:CTC_01387, bmb:BruAb1_1314

Subsystem: fatty acid beta-oxidation II (peroxisome)